Protein neddylation in Manacus vitellinus

Class: Protein modification. Proteins placed by automatic annotation (unreviewed entries).

Other members. Genes: N305_04252 (A0A093PFA2), N305_08527 (A0A093Q1A5)
